A KEGG organism pathway
Organism: Nocardia arthritidis (Prokaryotes > Bacteria > Actinomycetota > Nocardia)
Derived from the reference map by orthology, which does not show that the pathway is active here.

[Reaction sequence 1 (genes listed for only part of it)]
1) D-Glucose 1-phosphate => UDP-glucose. UTP + D-Glucose 1-phosphate <=> Diphosphate + UDP-glucose (R00289, EC 2.7.7.9). Catalysed by UTP--glucose-1-phosphate uridylyltransferase: F5544_15380, F5544_31265, F5544_40010.
2) UDP-glucose => Amylose. UDP-glucose + Amylose <=> UDP + Amylose (R00292, EC 2.4.1.11). Catalysed by glycogen synthase: F5544_31975, F5544_34795.
3) From the substrate of step 1: D-Glucose 1-phosphate => ADP-glucose. ATP + D-Glucose 1-phosphate <=> Diphosphate + ADP-glucose (R00948, EC 2.7.7.27). Catalysed by glucose-1-phosphate adenylyltransferase: glgC (F5544_37675).
4) ADP-glucose => Amylose. Reaction R02421. No gene is listed for this step.
5) Amylose <=> Starch (R02110, EC 2.4.1.18). Catalysed by 1,4-alpha-glucan branching enzyme: glgB (F5544_07640); 1,4-alpha-glucan branching enzyme: F5544_34790.

[Reaction sequence 2 (genes listed for only part of it)]
1) D-Glucose 1-phosphate => ADP-glucose. Reaction R00948 (glgC), as in step 3 of reaction sequence 1.
2) ADP-glucose => Amylose. Reaction R02421. No gene is listed for this step.
3) Amylose => Starch. Reaction R02110 (glgB, F5544_34790), as in step 5 of reaction sequence 1.
4) Starch => Maltodextrin. Starch + n H2O <=> (n+1) Maltodextrin (R11261, EC 3.2.1.68). Catalysed by isoamylase: glgX (F5544_15630).
5) Maltodextrin <=> 1-alpha-D-[(1->4)-alpha-D-Glucosyl](n-1)-alpha-D-glucopyranoside (R01824, EC 5.4.99.15). Catalysed by (1->4)-alpha-D-glucan 1-alpha-D-glucosylmutase: treY (F5544_15625).
6) 1-alpha-D-[(1->4)-alpha-D-Glucosyl](n-1)-alpha-D-glucopyranoside => alpha,alpha-Trehalose. 1-alpha-D-[(1->4)-alpha-D-Glucosyl](n-1)-alpha-D-glucopyranoside + H2O <=> alpha,alpha-Trehalose + Maltodextrin (R11256, EC 3.2.1.141). Catalysed by maltooligosyltrehalose trehalohydrolase: treZ (F5544_15570).

[Reaction sequence 3]
1) Starch => D-Glucose 1-phosphate. Starch + Orthophosphate <=> Amylose + D-Glucose 1-phosphate (R02111, EC 2.4.1.1). Catalysed by glycogen phosphorylase: glgP (F5544_07665).
2) D-Glucose 1-phosphate <=> D-Glucose 6-phosphate (R08639, EC 5.4.2.2). Catalysed by phosphoglucomutase: F5544_35785.

[Further reactions]
  D-Glucose => D-Glucose 6-phosphate. ATP + D-Glucose <=> ADP + D-Glucose 6-phosphate (R00299, EC 2.7.1.2). Catalysed by glucokinase: F5544_14995, F5544_41455, F5544_41800.
  alpha,alpha-Trehalose => D-Glucose. alpha,alpha-Trehalose + H2O <=> 2 D-Glucose (R00010, EC 3.2.1.28). Catalysed by alpha,alpha-trehalase: F5544_11955.
  alpha,alpha-Trehalose => D-Glucose + beta-D-Glucose 1-phosphate. alpha,alpha-Trehalose + Orthophosphate <=> D-Glucose + beta-D-Glucose 1-phosphate (R02727, EC 2.4.1.64). Catalysed by alpha,alpha-trehalose phosphorylase: F5544_23570.
  D-Glucose 6-phosphate <=> D-Fructose 6-phosphate (R00771, EC 5.3.1.9). Catalysed by glucose-6-phosphate isomerase: F5544_40240.
  UDP-glucose + D-Glucose 6-phosphate => alpha,alpha'-Trehalose 6-phosphate. UDP-glucose + alpha-D-Glucose 6-phosphate <=> UDP + alpha,alpha'-Trehalose 6-phosphate (R02737, EC 2.4.1.15). Catalysed by trehalose 6-phosphate synthase: F5544_02965.
  D-Glucose 1-phosphate + ADP-glucose => alpha-Maltose 1-phosphate. ADP-glucose + D-Glucose 1-phosphate <=> ADP + alpha-Maltose 1-phosphate (R11530, EC 2.4.1.342). Catalysed by alpha-maltose-1-phosphate synthase: glgA (F5544_37670).
  alpha-Maltose 1-phosphate => Amylose. alpha-Maltose 1-phosphate + Amylose(n) <=> Orthophosphate + Amylose(n+2) (R09994, EC 2.4.99.16). Catalysed by starch synthase (maltosyl-transferring): F5544_07645.
  Cellobiose => D-Glucose. Cellobiose + H2O <=> 2 D-Glucose (R00306, EC 3.2.1.21). Catalysed by beta-glucosidase: F5544_11135; beta-glucosidase: F5544_17530, F5544_21245, F5544_24645, F5544_31020, F5544_42395.
  6-Phospho-beta-D-glucosyl-(1,4)-D-glucose => D-Glucose 6-phosphate + D-Glucose. 6-Phospho-beta-D-glucosyl-(1,4)-D-glucose + H2O <=> D-Glucose + D-Glucose 6-phosphate (R00839, EC 3.2.1.86). Catalysed by 6-phospho-beta-glucosidase: F5544_24035.
  Cellulose => Cellodextrin. Cellulose + H2O <=> Cellulose + Cellodextrin (R11307, EC 3.2.1.4). Catalysed by endoglucanase: F5544_31625.
  Cellodextrin => Cellobiose + D-Glucose. Cellodextrin + (n-2) H2O <=> (n-2) D-Glucose + Cellobiose (R02887, EC 3.2.1.21). Catalysed by beta-glucosidase: F5544_11135; beta-glucosidase: F5544_17530, F5544_21245, F5544_24645, F5544_31020, F5544_42395.
  Cellodextrin <=> Cellobiose (R11308, EC 3.2.1.4). Catalysed by endoglucanase: F5544_31625.
  Starch => D-Glucose. Starch + H2O <=> D-Glucose + Starch (R01790, EC 3.2.1.3). Catalysed by glucoamylase: F5544_22810.
  Maltose => D-Glucose. Maltose + H2O <=> 2 D-Glucose (R00028, EC 3.2.1.20). Catalysed by alpha-glucosidase: F5544_11210, F5544_19065, F5544_31455, F5544_36685.
  Dextrin => D-Glucose. Dextrin + H2O <=> D-Glucose + Dextrin (R01791, EC 3.2.1.3). Catalysed by glucoamylase: F5544_22810.
  Sucrose => D-Glucose + D-Fructose. Sucrose + H2O <=> D-Fructose + D-Glucose (R00801, EC 3.2.1.20). Catalysed by alpha-glucosidase: F5544_11210, F5544_19065, F5544_31455, F5544_36685.
  D-Fructose => D-Fructose 6-phosphate. ATP + D-Fructose <=> ADP + D-Fructose 6-phosphate (R00760, EC 2.7.1.4). Catalysed by fructokinase: F5544_21340.
  beta-D-Glucoside => D-Glucose. beta-D-Glucoside + H2O <=> D-Glucose + ROH (R03527, EC 3.2.1.21). Catalysed by beta-glucosidase: F5544_11135; beta-glucosidase: F5544_17530, F5544_21245, F5544_24645, F5544_31020, F5544_42395.

[Compounds on the reference map, across all species]
UDP-glucose; D-Glucose; D-Fructose 6-phosphate; Sucrose; D-Glucose 6-phosphate; D-Fructose; D-Glucose 1-phosphate; Cellobiose; Maltose; Isomaltose; Starch; Dextran; GDP-glucose; ADP-glucose; CDP-glucose; beta-D-Glucose 1-phosphate; alpha,alpha'-Trehalose 6-phosphate; Amylose; Dextrin; Cellulose; beta-D-Glucoside; 1,3-beta-D-Glucan; Cyclomaltodextrin; alpha,alpha-Trehalose; alpha-D-Glucose 1,6-bisphosphate; Levanbiose; Cellodextrin; Maltodextrin; Sucrose 6'-phosphate; Maltose 6'-phosphate; (2,1-beta-D-Fructosyl)n; 6-Phospho-beta-D-glucosyl-(1,4)-D-glucose; 3-Ketosucrose; Levan; 1-alpha-D-[(1->4)-alpha-D-Glucosyl](n-1)-alpha-D-glucopyranoside; Sucrose 6-phosphate; alpha-Maltose 1-phosphate

This pathway is Starch and sucrose metabolism - Nocardia arthritidis.
KEGG pathway nah00500
Class: Metabolism > Carbohydrate metabolism

[Modules complete in this genome]
  Glycogen biosynthesis, glucose-1P => glycogen/starch (M00854)

[Related pathways]
  Glycolysis / Gluconeogenesis; Mycolic acid biosynthesis; Amino sugar and nucleotide sugar metabolism
